Organism: Fonsecaea nubica. Proteins placed by automatic annotation (unreviewed entries).

Other members. Genes: AYO20_06748 (A0A178CXX6)

Pathway: L-phenylalanine biosynthesis (amino-acid biosynthesis) in Fonsecaea nubica.
